# RSAD2
Organism: Homo sapiens
Evidence: text mining, prediction, high-throughput screens or automatic expansion of pathway diagrams; not curated as such by hand
Identifier: Q8WXG1
Protein name: S-adenosylmethionine-dependent nucleotide dehydratase RSAD2

Text-mined or predicted regulation:
1. PRDM1 (PR domain zinc finger protein 1) represses transcription of RSAD2 [GEREDB; PMID 16849320]
2. Transcription factors without a cited paper, each regulates transcription of RSAD2: CTCF, ETS1, FOS, FOXA1, GATA3, SPI1, TAL1, TFAP2C [PAZAR, DoRothEA confidence D]; GATA1 [ENCODE-proximal]; STAT1 [ARACNe-GTEx, ENCODE-proximal, ReMap, DoRothEA confidence C]; STAT2 [ENCODE-proximal, ReMap, DoRothEA confidence D]